Organism: Brassica rapa
Source: MapMan bin assignment (PLAZA 5.0)

Genes assigned to this bin (3):
- BraA01t03576Z
- BraA05t21813Z
- BraA06t23537Z

MapMan bin: Lipid metabolism > phytosterol biosynthesis > plant sterol pathway > sterol delta24 reductase
Identifier: 5.5.1.7
Parent bin: Lipid metabolism > phytosterol biosynthesis > plant sterol pathway
